Hydrolases: acting on carbon-sulfur bonds (EC 3.13) in the metabolic network rhea_MYCTU of Mycobacterium tuberculosis (strain ATCC 25618 / H37Rv)

- [CysO sulfur-carrier protein]-S-L-cysteine hydrolase: [CysO sulfur-carrier protein]-Gly-NH-CH2-C(O)-S-L-Cys + H2O <=> [CysO sulfur-carrier protein]-C-terminal Gly-Gly + L-cysteine [generic compartment 1]. Genes: mec. EC 3.13.1.6
- adenosylhomocysteinase: S-adenosyl-L-homocysteine + H2O <=> adenosine + L-homocysteine [generic compartment 1]. Genes: sahH. EC 3.13.2.1
